L-phenylalanine degradation in Colocasia esculenta

Class: Amino-acid degradation. Proteins placed by automatic annotation (unreviewed entries).

Sub-pathway: acetoacetate and fumarate from L-phenylalanine
Step 4 of 6: homogentisate 1,2-dioxygenase (EC 1.13.11.5). Genes: Taro_043050 (A0A843WFF7)
  homogentisate + O2 = 4-maleylacetoacetate + H(+) [RHEA:15449]
Step 6 of 6: fumarylacetoacetase (EC 3.7.1.2). Genes: Taro_033397 (A0A843WCD7)
  4-fumarylacetoacetate + H2O = acetoacetate + fumarate + H(+) [RHEA:10244]
